Protein modification > lipidation > glycophosphatidylinositol (GPI) anchor addition > GPI pre-assembly > N-acetylglucosaminyl-phosphatidylinositol de-N-acetylase (PIG-L)
Oryza alta, MapMan bin assignment (PLAZA 5.0)

Identifier: 18.3.4.1.2
Parent bin: Protein modification > lipidation > glycophosphatidylinositol (GPI) anchor addition > GPI pre-assembly

Genes assigned to this bin (2):
- GWHGAZTO046106
- GWHGAZTO032135
